Riboflavin/FAD biosynthesis in Dactylococcopsis salina PCC 8305

Genome GCF_000317615.1 (Cyanobacteriota); 8 of 12 orthologous groups present.

- ribA, GTP cyclohydrolase II (COG0807; EC 3.5.4.25): DACSA_RS00875 (WP_232225323.1, 558 aa)
  GTP + 4 H2O = 2,5-diamino-6-hydroxy-4-(5-phosphoribosylamino)-pyrimidine + formate + 2 phosphate + 3 H(+)
- ArfB, 2-amino-5-formylamino-6-ribosylaminopyrimidin-4-one 5'-monophosphate deformylase (COG1402; EC 3.5.1.102): DACSA_RS11655 (WP_015229946.1, 247 aa)
  2-amino-5-formylamino-6-(5-phospho-D-ribosylamino)pyrimidin-4(3H)-one + H2O = 2,5-diamino-6-(1-D-ribosylamino)pyrimidin-4(3H)-one 5'-phosphate + formate + H(+)
- RibD1, Diaminohydroxyphosphoribosylaminopyrimidine deaminase (COG0117; EC 3.5.4.26): DACSA_RS17900 (WP_015231095.1, 369 aa)
  2,5-diamino-6-hydroxy-4-(5-phosphoribosylamino)-pyrimidine + H2O + H(+) = 5-amino-6-(5-phospho-D-ribosylamino)uracil + NH4(+)
- RibD2, 5-amino-6-(5-phosphoribosylamino)uracil reductase (COG1985; EC 1.1.1.193): DACSA_RS17855 (WP_015231087.1, 232 aa), DACSA_RS17900 (WP_015231095.1, 369 aa)
  5-amino-6-(5-phospho-D-ribitylamino)uracil + NADP(+) = 5-amino-6-(5-phospho-D-ribosylamino)uracil + NADPH + H(+)
- RibB, 3,4-dihydroxy-2-butanone 4-phosphate synthase (COG0108; EC 4.1.99.12): DACSA_RS00875 (WP_232225323.1, 558 aa)
  D-ribulose 5-phosphate = (2S)-2-hydroxy-3-oxobutyl phosphate + formate + H(+)
- RibE, 6,7-dimethyl-8-ribityllumazine synthase (COG0054; EC 2.5.1.78): DACSA_RS16800 (WP_015230891.1, 195 aa)
  (2S)-2-hydroxy-3-oxobutyl phosphate + 5-amino-6-(D-ribitylamino)uracil = 6,7-dimethyl-8-(1-D-ribityl)lumazine + phosphate + 2 H2O + H(+)
- RibC, Riboflavin synthase (COG0307; EC 2.5.1.9): DACSA_RS03190 (WP_015228397.1, 228 aa)
  2 6,7-dimethyl-8-(1-D-ribityl)lumazine + H(+) = 5-amino-6-(D-ribitylamino)uracil + riboflavin
- RibF1, FAD synthase (COG0196; EC 2.7.7.2): DACSA_RS12215 (WP_015230043.1, 304 aa)
  FMN + ATP + H(+) = FAD + diphosphate
Not found in this genome: gch3 (COG2429), RibCA (COG1731), RifK (COG1339), RibL (COG0615)
